Transport, extracellular in Clostridium fimetarium DSM 9179
Subsystem of AGORA2 Clostridium fimetarium DSM 9179, a genome-scale metabolic model of Clostridium fimetarium DSM 9179, version 2.01. It holds 131 reactions and 110 genes.

1. 1,2 diacylglycerol transport (extracellular to cytoplasm, n-C18:0) (12DGR180ti)
   1,2-Diacyl-sn-glycerol (dioctadecanoyl, n-C18:0) [extracellular space] → 1,2-Diacyl-sn-glycerol (dioctadecanoyl, n-C18:0) [cytosol]

2. Acetaldehyde Reversible Transport (ACALDt)
   Acetaldehyde [extracellular space] ⇌ Acetaldehyde [cytosol]

3. N-Acetyl-D-glucosamine transport via PEP:Pyr PTS (ACGApts), EC 2.7.1.69
   N-acetyl-D-glucosamine [extracellular space] + Phosphoenolpyruvate [cytosol] → N-acetyl-D-glucosamine 6-phosphate(2-) [cytosol] + Pyruvate [cytosol]
   Genes: unknown genes and BMY18_RS14135 and (BMY18_RS16390 or BMY18_RS14140 or BMY18_RS09875)

4. acetate transporter (ACtr)
   Acetate [extracellular space] ⇌ Acetate [cytosol]

5. L-alanyl-L-aspartate transport via ABC system (ALAASPabc)
   L-alanyl-L-aspartate [extracellular space] + ATP [cytosol] + H2O [cytosol] → ADP [cytosol] + L-alanyl-L-aspartate [cytosol] + H+ [cytosol] + phosphate [cytosol]
   Genes: BMY18_RS13590 or BMY18_RS13600 or BMY18_RS13595 or (BMY18_RS13585 or BMY18_RS12485)

6. L-alanyl-L-glutamine transport via ABC system (ALAGLNabc)
   L-alanyl-L-glutamine [extracellular space] + ATP [cytosol] + H2O [cytosol] → ADP [cytosol] + L-alanyl-L-glutamine [cytosol] + H+ [cytosol] + phosphate [cytosol]
   Genes: BMY18_RS13590 or BMY18_RS13600 or BMY18_RS13595 or (BMY18_RS13585 or BMY18_RS12485)

7. L-alanyl-L-glutamate transport via ABC system (ALAGLUabc)
   L-alanyl-L-glutamate [extracellular space] + ATP [cytosol] + H2O [cytosol] → ADP [cytosol] + L-alanyl-L-glutamate [cytosol] + H+ [cytosol] + phosphate [cytosol]
   Genes: BMY18_RS13590 or BMY18_RS13600 or BMY18_RS13595 or (BMY18_RS13585 or BMY18_RS12485)

8. L-alanylglycine transport via ABC system (ALAGLYabc)
   L-alanylglycine [extracellular space] + ATP [cytosol] + H2O [cytosol] → ADP [cytosol] + L-alanylglycine [cytosol] + H+ [cytosol] + phosphate [cytosol]
   Genes: BMY18_RS13590 or BMY18_RS13600 or BMY18_RS13595 or (BMY18_RS13585 or BMY18_RS12485)

9. L-alanyl-L-histidine transport via ABC system (ALAHISabc)
   L-alanyl-L-histidine [extracellular space] + ATP [cytosol] + H2O [cytosol] → ADP [cytosol] + L-alanyl-L-histidine [cytosol] + H+ [cytosol] + phosphate [cytosol]
   Genes: BMY18_RS13590 or BMY18_RS13600 or BMY18_RS13595 or (BMY18_RS12485 or BMY18_RS13585)

10. L-alanyl-L-leucine transport via ABC system (ALALEUabc)
   L-alanyl-L-leucine [extracellular space] + ATP [cytosol] + H2O [cytosol] → ADP [cytosol] + L-alanyl-L-leucine [cytosol] + H+ [cytosol] + phosphate [cytosol]
   Genes: BMY18_RS13590 or BMY18_RS13600 or BMY18_RS13595 or (BMY18_RS13585 or BMY18_RS12485)

11. L-alanyl-L-threonine transport via ABC system (ALATHRabc)
   L-alanyl-L-threonine [extracellular space] + ATP [cytosol] + H2O [cytosol] → ADP [cytosol] + L-alanyl-L-threonine [cytosol] + H+ [cytosol] + phosphate [cytosol]
   Genes: BMY18_RS13590 or BMY18_RS13600 or BMY18_RS13595 or (BMY18_RS12485 or BMY18_RS13585)

12. arbutin transport via PEP:Pyr PTS (ARBTpts)
   Arbutin [extracellular space] + Phosphoenolpyruvate [cytosol] → Arbutin 6-phosphate [cytosol] + Pyruvate [cytosol]
   Genes: (BMY18_RS02970 or BMY18_RS16410 or BMY18_RS02975) and (BMY18_RS02970 or BMY18_RS02975 or BMY18_RS16410) and BMY18_RS14135 and (BMY18_RS14140 or BMY18_RS09875 or BMY18_RS16390) and (BMY18_RS02970 or BMY18_RS02975 or BMY18_RS16410)

13. L-arabinose transport via ABC system (ARBabc), EC 3.6.3.17
   L-arabinose [extracellular space] + ATP [cytosol] + H2O [cytosol] → ADP [cytosol] + L-arabinose [cytosol] + H+ [cytosol] + phosphate [cytosol]
   Genes: BMY18_RS00755 or BMY18_RS03245 or BMY18_RS03250 or BMY18_RS03255

14. L-asparagine reversible transport via proton symport (ASNt2r)
   L-asparagine [extracellular space] + H+ [extracellular space] ⇌ L-asparagine [cytosol] + H+ [cytosol]

15. Biotin transport via ABC system (BTNabc)
   ATP [cytosol] + Biotin [extracellular space] + H2O [cytosol] → ADP [cytosol] + Biotin [cytosol] + H+ [cytosol] + phosphate [cytosol]
   Genes: BMY18_RS15250

16. butanesulfonate transport via ABC system (BUTSO3abc)
   ATP [cytosol] + butanesulfonate [extracellular space] + H2O [cytosol] → ADP [cytosol] + butanesulfonate [cytosol] + H+ [cytosol] + phosphate [cytosol]
   Genes: BMY18_RS08490 and BMY18_RS08495 and unknown gene

17. Calcium transport via proton antiport, irreversible (CAt4i)
   calcium(2+) [extracellular space] + H+ [cytosol] → calcium(2+) [cytosol] + H+ [extracellular space]
   Genes: BMY18_RS01135

18. cadmium transport out via ABC system (CD2abc1), EC 3.6.3.3, 3.6.3.46
   ATP [cytosol] + Cadmium [cytosol] + H2O [cytosol] → ADP [cytosol] + Cadmium [extracellular space] + H+ [cytosol] + phosphate [cytosol]
   Genes: BMY18_RS02300 or BMY18_RS11360 or BMY18_RS01195 or BMY18_RS13875

19. cadmium transport out via antiport, reversible (CD2t6r)
   Cadmium [cytosol] + H+ [extracellular space] + potassium [extracellular space] ⇌ Cadmium [extracellular space] + H+ [cytosol] + potassium [cytosol]
   Genes: BMY18_RS14885

20. potassium transport via uniport reversible (facilitated diffusion) (Kt1r)
   potassium [extracellular space] ⇌ potassium [cytosol]

21. potassium proton antiporter irreversible (Kt3)
   H+ [extracellular space] + potassium [cytosol] → H+ [cytosol] + potassium [extracellular space]
   Genes: (BMY18_RS03705 or BMY18_RS17560) or (BMY18_RS17550 or BMY18_RS10375 or BMY18_RS03710 or BMY18_RS17555 or BMY18_RS10380)

22. H+/K+ Gastric/Non-Gastric P-ATPase And ABC ATPase (HKt), EC 3.6.3.10, 3.6.3.12
   ATP [cytosol] + H2O [cytosol] + potassium [extracellular space] → ADP [cytosol] + H+ [extracellular space] + potassium [cytosol] + phosphate [cytosol]
   Genes: BMY18_RS08355 or BMY18_RS08350 or BMY18_RS08360

23. Zinc transport out via antiport (ZN2t4)
   H+ [extracellular space] + potassium [extracellular space] + Zinc [cytosol] ⇌ H+ [cytosol] + potassium [cytosol] + Zinc [extracellular space]
   Genes: BMY18_RS14885

24. zinc transport via ABC system (ZNabc), EC 3.6.3.5
   ATP [cytosol] + H2O [cytosol] + Zinc [extracellular space] → ADP [cytosol] + H+ [cytosol] + phosphate [cytosol] + Zinc [cytosol]
   Genes: (BMY18_RS19320 or BMY18_RS18660) and (BMY18_RS18665 or BMY18_RS19325) and (BMY18_RS18670 or BMY18_RS19330)

25. Cellobiose transport via ATP transporter (CELLBabc)
   ATP [cytosol] + cellobiose [extracellular space] + H2O [cytosol] → ADP [cytosol] + cellobiose [cytosol] + H+ [cytosol] + phosphate [cytosol]

26. L-cysteinylglycine transport via ABC system (CGLYabc)
   ATP [cytosol] + L-cysteinylglycine [extracellular space] + H2O [cytosol] → ADP [cytosol] + L-cysteinylglycine [cytosol] + H+ [cytosol] + phosphate [cytosol]
   Genes: BMY18_RS13590 or BMY18_RS13600 or BMY18_RS13595 or (BMY18_RS12485 or BMY18_RS13585)

27. choline transport via ABC system (CHLabc)
   ATP [cytosol] + Choline [extracellular space] + H2O [cytosol] → ADP [cytosol] + Choline [cytosol] + H+ [cytosol] + phosphate [cytosol]
   Genes: BMY18_RS07785 and BMY18_RS07775 and BMY18_RS07790 and BMY18_RS07780

28. Choline ABC transport (CHOLabc)
   ATP [cytosol] + Choline sulfate [extracellular space] + H2O [cytosol] → ADP [cytosol] + Choline sulfate [cytosol] + H+ [cytosol] + phosphate [cytosol]
   Genes: BMY18_RS07780 and BMY18_RS07790 and BMY18_RS07775 and BMY18_RS07785

29. CO2 Transporter via Diffusion (CO2t)
   CO2 [extracellular space] ⇌ CO2 [cytosol]

30. cobalt transport in/out via permease (no H+) (COBALTt5)
   Co2+ [cytosol] ⇌ Co2+ [extracellular space]
   Genes: BMY18_RS01250 or BMY18_RS17585

31. L-carnitine transport via ABC system (CRNabc)
   ATP [cytosol] + L-Carnitine [extracellular space] + H2O [cytosol] → ADP [cytosol] + L-Carnitine [cytosol] + H+ [cytosol] + phosphate [cytosol]
   Genes: BMY18_RS07790 and BMY18_RS07780 and BMY18_RS07775 and BMY18_RS07785

32. D-Alanine Transport via Proton Symport (DALAt2r)
   D-alanine [extracellular space] + H+ [extracellular space] ⇌ D-alanine [cytosol] + H+ [cytosol]
   Genes: BMY18_RS03065 or (BMY18_RS03065 and unknown gene)

33. M-diaminopimelic acid ABC transport (DAPabc)
   meso-2,6-Diaminoheptanedioate [extracellular space] + ATP [cytosol] + H2O [cytosol] → meso-2,6-Diaminoheptanedioate [cytosol] + ADP [cytosol] + H+ [cytosol] + phosphate [cytosol]

34. Deoxyribose transport via ABC system (DRIBabc)
   ATP [cytosol] + 2-deoxy-D-ribose [extracellular space] + H2O [cytosol] → ADP [cytosol] + 2-deoxy-D-ribose [cytosol] + H+ [cytosol] + phosphate [cytosol]
   Genes: unknown gene and (BMY18_RS15540 or BMY18_RS04565) and BMY18_RS19065 and unknown gene

35. d_Serine transport via proton symport (DSERt2r)
   H+ [extracellular space] + D-serine [extracellular space] ⇌ H+ [cytosol] + D-serine [cytosol]
   Genes: BMY18_RS03065

36. D-Lactate Transport via Proton Symport (D_LACt2)
   H+ [extracellular space] + D-lactate [extracellular space] ⇌ H+ [cytosol] + D-lactate [cytosol]

37. ethanesulfonate transport via ABC system (ETHSO3abc)
   ATP [cytosol] + ethanesulfonate [extracellular space] + H2O [cytosol] → ADP [cytosol] + ethanesulfonate [cytosol] + H+ [cytosol] + phosphate [cytosol]
   Genes: BMY18_RS08495 and BMY18_RS08490 and unknown gene

38. ethanol reversible transport via proton symport (ETOHt2r)
   Ethanol [extracellular space] + H+ [extracellular space] ⇌ Ethanol [cytosol] + H+ [cytosol]

39. iron (II) transport via ABC system (FE2abc)
   ATP [cytosol] + Fe2+ [extracellular space] + H2O [cytosol] → ADP [cytosol] + Fe2+ [cytosol] + H+ [cytosol] + phosphate [cytosol]
   Genes: BMY18_RS10185 or BMY18_RS14070

40. iron (III) transport via ABC system (FE3abc), EC 3.6.3.30
   ATP [cytosol] + Fe3+ [extracellular space] + H2O [cytosol] → ADP [cytosol] + Fe3+ [cytosol] + H+ [cytosol] + phosphate [cytosol]

41. Folate Transport via Proton Symport (FOLt)
   Folate [extracellular space] + H+ [extracellular space] ⇌ Folate [cytosol] + H+ [cytosol]

42. formate transport in via proton symport (FORt2r)
   Formate [extracellular space] + H+ [extracellular space] ⇌ Formate [cytosol] + H+ [cytosol]
   Genes: BMY18_RS11425

43. D-fructose transport via PEP:Pyr PTS (FRUpts)
   D-Fructose [extracellular space] + Phosphoenolpyruvate [cytosol] → D-Fructose 1-phosphate [cytosol] + Pyruvate [cytosol]
   Genes: BMY18_RS14130 and BMY18_RS14130 and (BMY18_RS16390 or BMY18_RS09875 or BMY18_RS14140) and BMY18_RS14135 and BMY18_RS14130

44. Galactitol transport via PEP:Pyr PTS (GALTpts)
   galactitol [extracellular space] + Phosphoenolpyruvate [cytosol] → Galactitol 1-phosphate [cytosol] + Pyruvate [cytosol]
   Genes: unknown genes and (BMY18_RS16390 or BMY18_RS09875 or BMY18_RS14140) and BMY18_RS14135 and unknown gene

45. D-galactose transport via ABC system (GALabc), EC 3.6.3.17
   ATP [cytosol] + D-Galactose [extracellular space] + H2O [cytosol] → ADP [cytosol] + D-Galactose [cytosol] + H+ [cytosol] + phosphate [cytosol]

46. D-glucosamine transport via PEP:Pyr PTS (GAMpts)
   D-Glucosamine [extracellular space] + Phosphoenolpyruvate [cytosol] → D-Glucosamine 6-phosphate [cytosol] + Pyruvate [cytosol]
   Genes: BMY18_RS14135 and (BMY18_RS16390 or BMY18_RS09875 or BMY18_RS14140)

47. D-glucose transport via ABC system (GLCabc), EC 3.6.3.17
   ATP [cytosol] + D-glucose [extracellular space] + H2O [cytosol] → ADP [cytosol] + D-glucose [cytosol] + H+ [cytosol] + phosphate [cytosol]
   Genes: BMY18_RS00755

48. D-glucose transport via PEP:Pyr PTS (GLCpts)
   D-glucose [extracellular space] + Phosphoenolpyruvate [cytosol] → D-Glucose 6-phosphate [cytosol] + Pyruvate [cytosol]
   Genes: (BMY18_RS14135 and (BMY18_RS16390 or BMY18_RS14140 or BMY18_RS09875) and unknown genes or (BMY18_RS01860 and BMY18_RS01860)

49. L-glutamine transport via ABC system (GLNabc), EC 3.6.3.21
   ATP [cytosol] + L-glutamine [extracellular space] + H2O [cytosol] → ADP [cytosol] + L-glutamine [cytosol] + H+ [cytosol] + phosphate [cytosol]
   Genes: BMY18_RS05180 and unknown genes

50. Glycyl-L-asparagine transport via ABC system (GLYASNabc)
   ATP [cytosol] + Glycyl-L-asparagine [extracellular space] + H2O [cytosol] → ADP [cytosol] + Glycyl-L-asparagine [cytosol] + H+ [cytosol] + phosphate [cytosol]
   Genes: BMY18_RS13590 or BMY18_RS13600 or BMY18_RS13595 or (BMY18_RS13585 or BMY18_RS12485)

51. Glycyl-L-aspartate transport via ABC system (GLYASPabc)
   ATP [cytosol] + Glycyl-L-aspartate [extracellular space] + H2O [cytosol] → ADP [cytosol] + Glycyl-L-aspartate [cytosol] + H+ [cytosol] + phosphate [cytosol]
   Genes: BMY18_RS13590 or BMY18_RS13600 or BMY18_RS13595 or (BMY18_RS13585 or BMY18_RS12485)

52. sn-Glycerol 3-phosphate transport via ABC system (GLYC3Pabc), EC 3.6.3.20
   ATP [cytosol] + Glycerol 3-phosphate [extracellular space] + H2O [cytosol] → ADP [cytosol] + Glycerol 3-phosphate [cytosol] + H+ [cytosol] + phosphate [cytosol]
   Genes: BMY18_RS05840

53. Gly-Cys ABC transporter (GLYCYSabc)
   ATP [cytosol] + Gly-Cys [extracellular space] + H2O [cytosol] → ADP [cytosol] + Gly-Cys [cytosol] + H+ [cytosol] + phosphate [cytosol]
   Genes: BMY18_RS13590 or BMY18_RS13600 or BMY18_RS13595 or (BMY18_RS13585 or BMY18_RS12485)

54. Glycyl-L-glutamine transport via ABC system (GLYGLNabc)
   ATP [cytosol] + Glycyl-L-glutamine [extracellular space] + H2O [cytosol] → ADP [cytosol] + Glycyl-L-glutamine [cytosol] + H+ [cytosol] + phosphate [cytosol]
   Genes: BMY18_RS13590 or BMY18_RS13600 or BMY18_RS13595 or (BMY18_RS13585 or BMY18_RS12485)

55. Glycyl-L-glutamate transport via ABC system (GLYGLUabc)
   ATP [cytosol] + Glycyl-L-glutamate [extracellular space] + H2O [cytosol] → ADP [cytosol] + Glycyl-L-glutamate [cytosol] + H+ [cytosol] + phosphate [cytosol]
   Genes: BMY18_RS13590 or BMY18_RS13600 or BMY18_RS13595 or (BMY18_RS13585 or BMY18_RS12485)

56. Transport of Glycylleucine by the Apical Pept1 Amino Acid Transporters (GLYLEUPEPT1tc)
   Glycylleucine [extracellular space] + H+ [extracellular space] → Glycylleucine [cytosol] + H+ [cytosol]
   Genes: BMY18_RS13590 or BMY18_RS13600 or BMY18_RS13595 or (BMY18_RS12485 or BMY18_RS13585)

57. Glycyl-L-methionine transport via ABC system (GLYMETabc)
   ATP [cytosol] + Glycyl-L-methionine [extracellular space] + H2O [cytosol] → ADP [cytosol] + Glycyl-L-methionine [cytosol] + H+ [cytosol] + phosphate [cytosol]
   Genes: BMY18_RS13590 or BMY18_RS13600 or BMY18_RS13595 or (BMY18_RS12485 or BMY18_RS13585)

58. Glycyl-L-phenylalanine transport via ABC system (GLYPHEabc)
   ATP [cytosol] + Glycylphenylalanine [extracellular space] + H2O [cytosol] → ADP [cytosol] + Glycylphenylalanine [cytosol] + H+ [cytosol] + phosphate [cytosol]
   Genes: BMY18_RS13590 or BMY18_RS13600 or BMY18_RS13595 or (BMY18_RS13585 or BMY18_RS12485)

59. Glycyl-L-proline transport via ABC system (GLYPROabc)
   ATP [cytosol] + Glycylproline [extracellular space] + H2O [cytosol] → ADP [cytosol] + Glycylproline [cytosol] + H+ [cytosol] + phosphate [cytosol]
   Genes: BMY18_RS13590 or BMY18_RS13600 or BMY18_RS13595 or (BMY18_RS12485 or BMY18_RS13585)

60. Glycyl-L-tyrosine transport via ABC system (GLYTYRabc)
   ATP [cytosol] + Glycyl-L-tyrosine [extracellular space] + H2O [cytosol] → ADP [cytosol] + Glycyl-L-tyrosine [cytosol] + H+ [cytosol] + phosphate [cytosol]
   Genes: BMY18_RS13590 or BMY18_RS13600 or BMY18_RS13595 or (BMY18_RS12485 or BMY18_RS13585)

61. Glycine Reversible Transport via Proton Symport (GLYt2r)
   Glycine [extracellular space] + H+ [extracellular space] ⇌ Glycine [cytosol] + H+ [cytosol]
   Genes: BMY18_RS03065

62. H2O Transport via Diffusion (H2Ot)
   H2O [extracellular space] ⇌ H2O [cytosol]

63. hydrogen transport (H2td)
   Hydrogen [cytosol] ⇌ Hydrogen [extracellular space]

64. Heme transport via ABC system (HEMEti), EC 3.6.3.41
   ATP [cytosol] + H2O [cytosol] + Protoheme [extracellular space] → ADP [cytosol] + H+ [cytosol] + Protoheme [cytosol] + phosphate [cytosol]

65. hexanesulfonate transport via ABC system (HEXSabc)
   ATP [cytosol] + H2O [cytosol] + hexanesulfonate [extracellular space] → ADP [cytosol] + H+ [cytosol] + hexanesulfonate [cytosol] + phosphate [cytosol]
   Genes: unknown gene and BMY18_RS08495 and BMY18_RS08490

66. Mercury (Hg+2) ABC transporter (HG2abc)
   ATP [cytosol] + H2O [cytosol] + Hg2+ [cytosol] → ADP [cytosol] + H+ [cytosol] + Hg2+ [extracellular space] + phosphate [cytosol]
   Genes: BMY18_RS11360 or BMY18_RS02300 or BMY18_RS01195 or BMY18_RS13875

67. Hypoxanthine Transport (HYXNt)
   Hypoxanthine [extracellular space] ⇌ Hypoxanthine [cytosol]
   Genes: BMY18_RS17925

68. L-isoleucine transport via ABC system (ILEabc)
   ATP [cytosol] + H2O [cytosol] + L-isoleucine [extracellular space] → ADP [cytosol] + H+ [cytosol] + L-isoleucine [cytosol] + phosphate [cytosol]
   Genes: BMY18_RS03295 or BMY18_RS03275 or BMY18_RS03285 or BMY18_RS03290 or BMY18_RS03280

69. L-isoleucine reversible transport via proton symport (ILEt2r)
   H+ [extracellular space] + L-isoleucine [extracellular space] ⇌ H+ [cytosol] + L-isoleucine [cytosol]
   Genes: BMY18_RS17480

70. isethionate transport via ABC system (ISETACabc)
   ATP [cytosol] + H2O [cytosol] + Isethionic acid [extracellular space] → ADP [cytosol] + H+ [cytosol] + Isethionic acid [cytosol] + phosphate [cytosol]
   Genes: unknown gene and BMY18_RS08490 and BMY18_RS08495

71. L-cysteate transport via ABC system (LCYSTabc)
   L-cysteate(1-) [extracellular space] + ATP [cytosol] + H2O [cytosol] → L-cysteate(1-) [cytosol] + ADP [cytosol] + H+ [cytosol] + phosphate [cytosol]
   Genes: unknown gene and BMY18_RS08490 and BMY18_RS08495

72. L-leucine transport via ABC system (LEUabc)
   ATP [cytosol] + H2O [cytosol] + L-leucine [extracellular space] → ADP [cytosol] + H+ [cytosol] + L-leucine [cytosol] + phosphate [cytosol]
   Genes: BMY18_RS03295 or BMY18_RS03275 or BMY18_RS03285 or BMY18_RS03290 or BMY18_RS03280

73. L-leucine reversible transport via proton symport (LEUt2r)
   H+ [extracellular space] + L-leucine [extracellular space] ⇌ H+ [cytosol] + L-leucine [cytosol]
   Genes: BMY18_RS17480

74. L-Lactate Reversible Transport via Proton Symport (L_LACt2r)
   H+ [extracellular space] + L-lactate [extracellular space] ⇌ H+ [cytosol] + L-lactate [cytosol]

75. maltohexaose transport via ABC system (MALTHXabc)
   ATP [cytosol] + H2O [cytosol] + Maltohexaose [extracellular space] → ADP [cytosol] + H+ [cytosol] + Maltohexaose [cytosol] + phosphate [cytosol]
   Genes: (BMY18_RS09895 or BMY18_RS03200) or (BMY18_RS05590 or BMY18_RS03205 or BMY18_RS09900) or (BMY18_RS18075 or BMY18_RS03195 or BMY18_RS09890)

76. Maltotriose transport via ABC system (MALTTRabc), EC 3.6.3
   ATP [cytosol] + H2O [cytosol] + maltotriose [extracellular space] → ADP [cytosol] + H+ [cytosol] + maltotriose [cytosol] + phosphate [cytosol]
   Genes: unknown gene and (BMY18_RS09890 or BMY18_RS18075 or BMY18_RS03195) and (BMY18_RS05590 or BMY18_RS03205 or BMY18_RS09900) and (BMY18_RS09895 or BMY18_RS03200)

77. maltose transport via ABC system (MALTabc), EC 3.6.3.19
   ATP [cytosol] + H2O [cytosol] + Maltose [extracellular space] → ADP [cytosol] + H+ [cytosol] + Maltose [cytosol] + phosphate [cytosol]
   Genes: BMY18_RS00755 or ((BMY18_RS09895 or BMY18_RS03200) and (BMY18_RS09890 or BMY18_RS18075 or BMY18_RS03195) and (BMY18_RS09900 or BMY18_RS05590 or BMY18_RS03205))

78. maltose transport via PEP:Pyr PTS (MALTpts)
   Maltose [extracellular space] + Phosphoenolpyruvate [cytosol] → Maltose 6-phosphate [cytosol] + Pyruvate [cytosol]
   Genes: BMY18_RS01860 and BMY18_RS14135 and (BMY18_RS09875 or BMY18_RS14140 or BMY18_RS16390) and BMY18_RS01860

79. mannotriose transport via ABC transporter (MANTRabc)
   ATP [cytosol] + H2O [cytosol] + mannotriose (beta-1,4) [extracellular space] → ADP [cytosol] + H+ [cytosol] + mannotriose (beta-1,4) [cytosol] + phosphate [cytosol]

80. mannose transport via ABC transporter (MANabc)
   ATP [cytosol] + H2O [cytosol] + D-Mannose [extracellular space] → ADP [cytosol] + H+ [cytosol] + D-Mannose [cytosol] + phosphate [cytosol]

81. D-mannose transport via PEP:Pyr PTS (MANpts)
   D-Mannose [extracellular space] + Phosphoenolpyruvate [cytosol] → D-Mannose 6-phosphate [cytosol] + Pyruvate [cytosol]
   Genes: BMY18_RS14135 and unknown gene and (BMY18_RS14140 or BMY18_RS09875 or BMY18_RS16390) and unknown genes

82. L-methionyl-L-alanine transport via ABC system (METALAabc)
   ATP [cytosol] + H2O [cytosol] + L-methionyl-L-alanine [extracellular space] → ADP [cytosol] + H+ [cytosol] + L-methionyl-L-alanine [cytosol] + phosphate [cytosol]
   Genes: BMY18_RS13590 or BMY18_RS13600 or BMY18_RS13595 or (BMY18_RS13585 or BMY18_RS12485)

83. D-methionine transport via ABC system (METDabc)
   ATP [cytosol] + H2O [cytosol] + D-Methionine [extracellular space] → ADP [cytosol] + H+ [cytosol] + D-Methionine [cytosol] + phosphate [cytosol]
   Genes: (BMY18_RS12850 or BMY18_RS08420) and unknown gene and (BMY18_RS12860 or BMY18_RS08415)

84. L-methionine S-oxide transport via ABC system (METSOX1abc)
   ATP [cytosol] + H2O [cytosol] + L-Methionine Sulfoxide [extracellular space] → ADP [cytosol] + H+ [cytosol] + L-Methionine Sulfoxide [cytosol] + phosphate [cytosol]
   Genes: (BMY18_RS12850 or BMY18_RS08420) and (BMY18_RS12860 or BMY18_RS08415) and unknown gene

85. L-methionine R-oxide transport via ABC system (METSOX2abc)
   ATP [cytosol] + H2O [cytosol] + L-methionine-R-sulfoxide [extracellular space] → ADP [cytosol] + H+ [cytosol] + L-methionine-R-sulfoxide [cytosol] + phosphate [cytosol]
   Genes: unknown gene and (BMY18_RS08415 or BMY18_RS12860) and (BMY18_RS12850 or BMY18_RS08420)

86. L-methionine transport via ABC system (METabc)
   ATP [cytosol] + H2O [cytosol] + L-methionine [extracellular space] → ADP [cytosol] + H+ [cytosol] + L-methionine [cytosol] + phosphate [cytosol]
   Genes: unknown gene and (BMY18_RS12860 or BMY18_RS08415) and (BMY18_RS08420 or BMY18_RS12850)

87. Menaquinone secretion (menaquinone 7) (MK7te)
   Menaquinone 7 [extracellular space] → Menaquinone 7 [cytosol]

88. mannitol transport via PEP:Pyr PTS (MNLpts)
   D-Mannitol [extracellular space] + Phosphoenolpyruvate [cytosol] → D-Mannitol 1-phosphate [cytosol] + Pyruvate [cytosol]
   Genes: BMY18_RS14135 and (BMY18_RS16390 or BMY18_RS14140 or BMY18_RS09875) and unknown genes

89. manganese transport in via proton symport (MNt2)
   H+ [extracellular space] + Mn2+ [extracellular space] → H+ [cytosol] + Mn2+ [cytosol]
   Genes: BMY18_RS07990 or BMY18_RS11350 or BMY18_RS08385

90. MOPS transport via ABC system (MOPSabc)
   ATP [cytosol] + H2O [cytosol] + 3-(n-Morpholino)Propanesulfonic Acid [extracellular space] → ADP [cytosol] + H+ [cytosol] + 3-(n-Morpholino)Propanesulfonic Acid [cytosol] + phosphate [cytosol]
   Genes: unknown gene and BMY18_RS08490 and BMY18_RS08495

91. methanesulfonate transport via ABC system (periplasm) (MSO3abc)
   ATP [cytosol] + H2O [cytosol] + methanesulfonate [extracellular space] → ADP [cytosol] + H+ [cytosol] + methanesulfonate [cytosol] + phosphate [cytosol]
   Genes: BMY18_RS08495 and BMY18_RS08490 and unknown gene

92. Sodium Proton Antiporter (H:Na Is 1:1) (NAt3_1)
   H+ [extracellular space] + Sodium [cytosol] ⇌ H+ [cytosol] + Sodium [extracellular space]
   Genes: BMY18_RS10095

93. Transport of Ammonium ion (NH4tb), EC 3.2.1.18
   Ammonium [extracellular space] ⇌ Ammonium [cytosol]

94. nitrate transport via ABC system (NO3abc)
   ATP [cytosol] + H2O [cytosol] + Nitrate [extracellular space] → ADP [cytosol] + H+ [cytosol] + Nitrate [cytosol] + phosphate [cytosol]
   Genes: BMY18_RS08485

95. O2 transport in via diffusion (O2t5i)
   O2 [extracellular space] → O2 [cytosol]

96. Octadecanoate transport via proton symport (OCDCAt2)
   H+ [extracellular space] + octadecanoate (n-C18:0) [extracellular space] → H+ [cytosol] + octadecanoate (n-C18:0) [cytosol]

97. Lead (Pb+2) ABC transporter (PBt)
   ATP [cytosol] + H2O [cytosol] + Lead [cytosol] → ADP [cytosol] + H+ [cytosol] + Lead [extracellular space] + phosphate [cytosol]
   Genes: BMY18_RS02300 or BMY18_RS11360 or BMY18_RS13875 or BMY18_RS01195

98. L-phenylalanine reversible transport via proton symport (PHEt2r)
   H+ [extracellular space] + L-phenylalanine [extracellular space] ⇌ H+ [cytosol] + L-phenylalanine [cytosol]

99. phosphate transport via ABC system (PIabc), EC 3.6.3.27
   ATP [cytosol] + H2O [cytosol] + phosphate [extracellular space] → ADP [cytosol] + H+ [cytosol] + 2 phosphate [cytosol]
   Genes: (BMY18_RS19520 or BMY18_RS09380) and (BMY18_RS09385 or BMY18_RS19525) and (BMY18_RS09390 or BMY18_RS19530) and (BMY18_RS19535 or BMY18_RS09395)

100. Transport of Orthophosphate (PIt6b), EC 3.2.1.18
   H+ [extracellular space] + phosphate [extracellular space] ⇌ H+ [cytosol] + phosphate [cytosol]
   Genes: BMY18_RS17595

101. Diphosphate exporter (PPIte)
   Diphosphate [cytosol] → Diphosphate [extracellular space]
   Genes: BMY18_RS17595

102. proline transporter (PROt4r)
   Sodium [extracellular space] + L-proline [extracellular space] ⇌ Sodium [cytosol] + L-proline [cytosol]
   Genes: BMY18_RS13265

103. Putrescine-ABC transport (PTRCabc), EC 3.6.3.31
   ATP [cytosol] + H2O [cytosol] + Putrescine [extracellular space] → ADP [cytosol] + H+ [cytosol] + phosphate [cytosol] + Putrescine [cytosol]
   Genes: (BMY18_RS04250 or BMY18_RS16445 or BMY18_RS16450) and unknown gene and (BMY18_RS16455 or BMY18_RS04245) and (BMY18_RS16460 or BMY18_RS04255) and unknown gene and BMY18_RS04260 and unknown gene

104. Ubiquinone-8 uptake via ABC transporter (Q8abc)
   ATP [cytosol] + H2O [cytosol] + Ubiquinone-8 [extracellular space] → ADP [cytosol] + H+ [cytosol] + phosphate [cytosol] + Ubiquinone-8 [cytosol]

105. riboflavin transport in via proton symport reversible (RIBFLVt2r)
   H+ [extracellular space] + Riboflavin [extracellular space] ⇌ H+ [cytosol] + Riboflavin [cytosol]
   Genes: BMY18_RS15225

106. salicin transport via PEP:Pyr PTS (SALCpts)
   Phosphoenolpyruvate [cytosol] + Salicin [extracellular space] → Pyruvate [cytosol] + Salicin 6-phosphate [cytosol]
   Genes: (BMY18_RS02970 or BMY18_RS02975 or BMY18_RS16410) and (BMY18_RS16410 or BMY18_RS02975 or BMY18_RS02970) and (BMY18_RS16390 or BMY18_RS09875 or BMY18_RS14140) and (BMY18_RS02970 or BMY18_RS02975 or BMY18_RS16410) and BMY18_RS14135

107. D sorbitol transport via PEPPyr PTS (SBTpts)
   Phosphoenolpyruvate [cytosol] + D-glucitol [extracellular space] → Pyruvate [cytosol] + D-Sorbitol 6-phosphate [cytosol]
   Genes: unknown gene and BMY18_RS14135 and unknown genes and (BMY18_RS16390 or BMY18_RS14140 or BMY18_RS09875)

108. L-serine reversible transport via proton symport (SERt2r)
   H+ [extracellular space] + L-serine [extracellular space] ⇌ H+ [cytosol] + L-serine [cytosol]
   Genes: BMY18_RS03065

109. Siroheme transport via ABC system (SHEMEabc)
   ATP [cytosol] + H2O [cytosol] + Siroheme [extracellular space] → ADP [cytosol] + H+ [cytosol] + phosphate [cytosol] + Siroheme [cytosol]

110. sulfate transport in via proton symport (SO4t2)
   H+ [extracellular space] + sulfate [extracellular space] ⇌ H+ [cytosol] + sulfate [cytosol]
   Genes: BMY18_RS11235

111. spermidine transport via ABC system (SPMDabc), EC 3.6.3.31
   ATP [cytosol] + H2O [cytosol] + Spermidine [extracellular space] → ADP [cytosol] + H+ [cytosol] + phosphate [cytosol] + Spermidine [cytosol]
   Genes: (BMY18_RS04245 or BMY18_RS16455) and unknown gene and (BMY18_RS16445 or BMY18_RS16450 or BMY18_RS04250) and unknown genes and BMY18_RS04260 and (BMY18_RS04255 or BMY18_RS16460)

112. succinate transport via proton symport (SUCCt2r)
   H+ [extracellular space] + Succinate [extracellular space] ⇌ H+ [cytosol] + Succinate [cytosol]

113. sucrose transport via PEP:Pyr PTS (SUCpts), EC 2.7.1.69
   Phosphoenolpyruvate [cytosol] + Sucrose [extracellular space] → Pyruvate [cytosol] + Sucrose 6-phosphate [cytosol]
   Genes: BMY18_RS14135 and unknown gene and (BMY18_RS09875 or BMY18_RS14140 or BMY18_RS16390) and unknown gene

114. sulfoacetate transport via ABC system (SULFACabc)
   ATP [cytosol] + H2O [cytosol] + sulfoacetate [extracellular space] → ADP [cytosol] + H+ [cytosol] + phosphate [cytosol] + sulfoacetate [cytosol]
   Genes: BMY18_RS08490 and BMY18_RS08495 and unknown gene

115. sulfate transport via ABC system (SULabc), EC 3.6.3.25
   ATP [cytosol] + H2O [cytosol] + sulfate [extracellular space] → ADP [cytosol] + H+ [cytosol] + phosphate [cytosol] + sulfate [cytosol]
   Genes: BMY18_RS09060 and BMY18_RS09050 and BMY18_RS09045 and BMY18_RS09055

116. taurine transport via ABC system (TAURabc), EC 3.6.3.36
   ATP [cytosol] + H2O [cytosol] + Taurine [extracellular space] → ADP [cytosol] + H+ [cytosol] + phosphate [cytosol] + Taurine [cytosol]
   Genes: (unknown gene and BMY18_RS08495 and BMY18_RS08490) or BMY18_RS08485

117. Thiamine Transport in via Proton Antiport (THMt3)
   H+ [cytosol] + Thiamin [extracellular space] ⇌ H+ [extracellular space] + Thiamin [cytosol]

118. trehalose transport via PEP:Pyr PTS (TREpts), EC 2.7.1.69
   Phosphoenolpyruvate [cytosol] + Trehalose [extracellular space] → Pyruvate [cytosol] + alpha,alpha-Trehalose 6-phosphate [cytosol]
   Genes: BMY18_RS14135 and unknown gene and (BMY18_RS16390 or BMY18_RS09875 or BMY18_RS14140) and unknown gene

119. thiosulfate transport via ABC system (TSULabc), EC 3.6.3.25
   ATP [cytosol] + H2O [cytosol] + thiosulfate(2-) [extracellular space] → ADP [cytosol] + H+ [cytosol] + phosphate [cytosol] + thiosulfate(2-) [cytosol]
   Genes: BMY18_RS09045 or BMY18_RS09060

120. L-tyrosine reversible transport via proton symport (TYRt2r)
   H+ [extracellular space] + L-tyrosine [extracellular space] ⇌ H+ [cytosol] + L-tyrosine [cytosol]

121. uracil transport in via proton symport reversible (URAt2r)
   H+ [extracellular space] + uracil [extracellular space] ⇌ H+ [cytosol] + uracil [cytosol]
   Genes: BMY18_RS08080

122. L-valine transport via ABC system (VALabc)
   ATP [cytosol] + H2O [cytosol] + L-valine [extracellular space] → ADP [cytosol] + H+ [cytosol] + phosphate [cytosol] + L-valine [cytosol]
   Genes: BMY18_RS03295 or BMY18_RS03275 or BMY18_RS03285 or BMY18_RS03290 or BMY18_RS03280

123. L-valine reversible transport via proton symport (VALt2r)
   H+ [extracellular space] + L-valine [extracellular space] ⇌ H+ [cytosol] + L-valine [cytosol]
   Genes: BMY18_RS17480

124. D-xylose transport via ABC system (XYLabc)
   ATP [cytosol] + H2O [cytosol] + aldehydo-D-xylose [extracellular space] → ADP [cytosol] + H+ [cytosol] + phosphate [cytosol] + aldehydo-D-xylose [cytosol]
   Genes: BMY18_RS03240 and unknown genes

125. Major Facilitator(MFS) TCDB:2.A.1.14.6 (r2137)
   Chloride [extracellular space] ⇌ Chloride [cytosol]
   Genes: BMY18_RS17600 or BMY18_RS17430

126. Copper transport via ABC system (Cuabc), EC 3.6.3.4
   ATP [cytosol] + Cu2+ [extracellular space] + H2O [cytosol] → ADP [cytosol] + Cu2+ [cytosol] + H+ [cytosol] + phosphate [cytosol]
   Genes: BMY18_RS13875 or BMY18_RS01195 or BMY18_RS02300 or BMY18_RS11360

127. Copper export via ATPase (Cut1), EC 3.6.3, 3.6.3.4
   ATP [cytosol] + Cu2+ [cytosol] + H2O [cytosol] → ADP [cytosol] + Cu2+ [extracellular space] + H+ [cytosol] + phosphate [cytosol]
   Genes: BMY18_RS01195 or BMY18_RS13875 or BMY18_RS11360 or BMY18_RS02300

128. magnesium transport via ABC system (MG2abc), EC 3.6.3.2
   ATP [cytosol] + H2O [cytosol] + magnesium [extracellular space] → ADP [cytosol] + H+ [cytosol] + magnesium [cytosol] + phosphate [cytosol]

129. magnesium transport in/out via permease (no H+) (MGt5)
   magnesium [cytosol] ⇌ magnesium [extracellular space]
   Genes: BMY18_RS17585 or BMY18_RS01250

130. D-ribose transport out via ABC system (RIBABCte)
   ATP [cytosol] + H2O [cytosol] + D-ribose [cytosol] → ADP [cytosol] + H+ [cytosol] + phosphate [cytosol] + D-ribose [extracellular space]
   Genes: unknown gene and (BMY18_RS15540 or BMY18_RS04565) and BMY18_RS19065 and unknown gene

131. D-ribose transport via ABC system (RIBabc), EC 3.6.3.17
   ATP [cytosol] + H2O [cytosol] + D-ribose [extracellular space] → ADP [cytosol] + H+ [cytosol] + phosphate [cytosol] + D-ribose [cytosol]
   Genes: BMY18_RS19065 and unknown genes and (BMY18_RS04565 or BMY18_RS15540)

Genes: BMY18_RS14135, BMY18_RS16390, BMY18_RS14140, BMY18_RS09875, BMY18_RS13590, BMY18_RS13600, BMY18_RS13595, BMY18_RS13585, BMY18_RS12485, BMY18_RS02970, BMY18_RS16410, BMY18_RS02975, BMY18_RS00755, BMY18_RS03245, BMY18_RS03250, BMY18_RS03255, BMY18_RS15250, BMY18_RS08490, BMY18_RS08495, BMY18_RS01135, BMY18_RS02300, BMY18_RS11360, BMY18_RS01195, BMY18_RS13875, BMY18_RS14885, BMY18_RS07785, BMY18_RS07775, BMY18_RS07790, BMY18_RS07780, BMY18_RS01250, BMY18_RS17585, BMY18_RS03065, BMY18_RS15540, BMY18_RS04565, BMY18_RS19065, BMY18_RS10185, BMY18_RS14070, BMY18_RS11425, BMY18_RS14130, BMY18_RS01860, BMY18_RS05180, BMY18_RS05840, BMY18_RS08355, BMY18_RS08350, BMY18_RS08360, BMY18_RS17925, BMY18_RS03295, BMY18_RS03275, BMY18_RS03285, BMY18_RS03290, BMY18_RS03280, BMY18_RS17480, BMY18_RS03705, BMY18_RS17560, BMY18_RS17550, BMY18_RS10375, BMY18_RS03710, BMY18_RS17555, BMY18_RS10380, BMY18_RS09895, BMY18_RS03200, BMY18_RS05590, BMY18_RS03205, BMY18_RS09900, BMY18_RS18075, BMY18_RS03195, BMY18_RS09890, BMY18_RS12850, BMY18_RS08420, BMY18_RS12860, BMY18_RS08415, BMY18_RS07990, BMY18_RS11350, BMY18_RS08385, BMY18_RS10095, BMY18_RS08485, BMY18_RS19520, BMY18_RS09380, BMY18_RS09385, BMY18_RS19525, BMY18_RS09390, BMY18_RS19530, BMY18_RS19535, BMY18_RS09395, BMY18_RS17595, BMY18_RS13265, BMY18_RS04250, BMY18_RS16445, BMY18_RS16450, BMY18_RS16455, BMY18_RS04245, BMY18_RS16460, BMY18_RS04255, BMY18_RS04260, BMY18_RS15225, BMY18_RS11235, BMY18_RS09060, BMY18_RS09050, BMY18_RS09045, BMY18_RS09055, BMY18_RS08080, BMY18_RS03240, BMY18_RS19320, BMY18_RS18660, BMY18_RS18665, BMY18_RS19325, BMY18_RS18670, BMY18_RS19330, BMY18_RS17600, BMY18_RS17430